Organism: Hordeum vulgare
Source: MapMan bin assignment (PLAZA 5.0)

Biosynthesis (4):
Horvu_MOREX_2H01G713700 Horvu_MOREX_6H01G557200 Horvu_MOREX_7H01G144900 Horvu_MOREX_7H01G240500

Salvage pathway (8):
Horvu_MOREX_5H01G151000, Horvu_MOREX_3H01G503400, Horvu_MOREX_2H01G174700, Horvu_MOREX_1H01G618700, Horvu_MOREX_1H01G477700, Horvu_MOREX_4H01G114600, Horvu_MOREX_1H01G539200, Horvu_MOREX_1H01G351000

Catabolism (4):
Horvu_MOREX_5H01G014800, Horvu_MOREX_4H01G019700, Horvu_MOREX_3H01G005800, Horvu_MOREX_3H01G447100

MapMan bin: Nucleotide metabolism > deoxynucleotides
Identifier: 6.3
Parent bin: Nucleotide metabolism
Child terms with annotated genes: Nucleotide metabolism > deoxynucleotides > biosynthesis (4); Nucleotide metabolism > deoxynucleotides > salvage pathway (8); Nucleotide metabolism > deoxynucleotides > catabolism (4)
